A KEGG organism pathway
Organism: Hartmannibacter diazotrophicus (Prokaryotes > Bacteria > Alphaproteobacteria > Hartmannibacter)
The steps and any description are KEGG's general ones. This genome's genes are matched to them by orthology.

Reactions
  trans-Cinnamate => cis-3-(3-Carboxyethenyl)-3,5-cyclohexadiene-1,2-diol. trans-Cinnamate + Oxygen + NADH + H+ <=> cis-3-(3-Carboxyethenyl)-3,5-cyclohexadiene-1,2-diol + NAD+ (R06783, EC 1.14.12.19). Catalysed by 3-phenylpropionate/trans-cinnamate dioxygenase ferredoxin reductase component: thcD (HDIA_0861); 3-phenylpropionate/trans-cinnamate dioxygenase ferredoxin component: nagAb (HDIA_1415), ndoA (HDIA_3413).
  (3S)-3-Hydroxyadipyl-CoA => 3-Oxoadipyl-CoA. (3S)-3-Hydroxyadipyl-CoA + NAD+ <=> 3-Oxoadipyl-CoA + NADH + H+ (R06941, EC 1.1.1.157). Catalysed by 3-hydroxybutyryl-CoA dehydrogenase: mmgB (HDIA_4407).
  Phenylpropanoate => cis-3-(Carboxy-ethyl)-3,5-cyclo-hexadiene-1,2-diol. Phenylpropanoate + Oxygen + NADH + H+ <=> cis-3-(Carboxy-ethyl)-3,5-cyclo-hexadiene-1,2-diol + NAD+ (R06782, EC 1.14.12.19). Catalysed by 3-phenylpropionate/trans-cinnamate dioxygenase ferredoxin reductase component: thcD; 3-phenylpropionate/trans-cinnamate dioxygenase ferredoxin component: nagAb, ndoA.
  Phenylpyruvate <=> L-Phenylalanine. L-Phenylalanine + 2-Oxoglutarate <=> Phenylpyruvate + L-Glutamate (R00694, EC 2.6.1.1, 2.6.1.9). Catalysed by aspartate aminotransferase: HDIA_3464; histidinol-phosphate aminotransferase: hisC (HDIA_3259), hisC2 (HDIA_4357).
  D-Phenylalanine <=> Phenylpyruvate. D-Phenylalanine + 2-Oxoglutarate <=> Phenylpyruvate + D-Glutamate (R01582, EC 2.6.1.21). Catalysed by D-alanine transaminase: dat_2 (HDIA_4706).
  2-Phenylacetamide => Phenylacetic acid. 2-Phenylacetamide + H2O <=> Phenylacetic acid + Ammonia (R02540, EC 3.5.1.4). Catalysed by amidase: nylA_1 (HDIA_0237), gatA_5 (HDIA_3085), gatA_6 (HDIA_3260), gatA_7 (HDIA_3589), nylA_2 (HDIA_3694).
  L-Phenylalanine => 2-Phenylacetamide. L-Phenylalanine + Oxygen <=> 2-Phenylacetamide + CO2 (R00698, EC 1.11.1.21). Catalysed by catalase-peroxidase: katG1 (HDIA_3867).
  Phenethylamine <=> Phenylacetaldehyde. Phenethylamine + Oxygen + H2O <=> Phenylacetaldehyde + Ammonia + Hydrogen peroxide (R02613, EC 1.4.3.4). Catalysed by monoamine oxidase: pao (HDIA_2875).

The pathway described above: Phenylalanine metabolism - Hartmannibacter diazotrophicus
KEGG pathway hdi00360
Class: Metabolism > Amino acid metabolism
